MapMan bin: Cellular respiration > oxidative phosphorylation > alternative NAD(P)H dehydrogenase activities > mitochondrial uncoupling protein (PUMP)
Species: Triticum turgidum
Database: MapMan bin assignment (PLAZA 5.0)
Identifier: 2.4.2.3
Parent bin: Cellular respiration > oxidative phosphorylation > alternative NAD(P)H dehydrogenase activities

Genes assigned to this bin (3):
- TRITD4Av1G141190
- TRITD3Bv1G115190
- TRITD3Av1G120020
